Valine, leucine and isoleucine biosynthesis in unclassified Coprococcus (metagenomic species pangenome msp_0945)
Subsystem of Gut microbiome atlas model msp_0945, a genome-scale metabolic model of unclassified Coprococcus (metagenomic species pangenome msp_0945). It holds 9 reactions.
The model file names no subsystems; reactions are grouped by the subsystem or pathway that their identifiers have in BiGG, VMH, KEGG or MetaCyc, so a group may be only a fragment of its pathway.

1. rxn00735, EC 1.1.1.85
   NADH + CO2 + 2-Oxobutyrate <-> NAD + D-erythro-3-Methylmalate  (cytosol)

2. rxn02751
   H2O + Citraconate <-> D-erythro-3-Methylmalate  (cytosol)

3. 3-Carboxy-3-hydroxy-4-methylpentanoate 3-methyl-2-oxobutanoate-lyase, EC 2.3.3.13, 4.1.3.12
   H2O + Acetyl-CoA + 3-Methyl-2-oxobutanoate -> CoA + H+ + 2-Isopropylmalate  (cytosol)

4. 2-Isopropylmalate hydro-lyase, EC 4.2.1.33
   2-Isopropylmalate <-> H2O + 2-Isopropylmaleate  (cytosol)

5. 3-Isopropylmalate hydro-lyase, EC 4.2.1.33
   3-Isopropylmalate <-> H2O + 2-Isopropylmaleate  (cytosol)

6. (R)-2-Methylmalate hydro-lyase, EC 4.2.1.35
   D-Citramalate <-> H2O + Citraconate  (cytosol)

7. 3-Isopropylmalate:NAD+ oxidoreductase, EC 1.1.1.85
   NAD + 3-Isopropylmalate <-> NADH + H+ + 2-isopropyl-3-oxosuccinate  (cytosol)

8. (R)-2,3-Dihydroxy-3-methylpentanoate hydro-lyase, EC 4.2.1.9
   2,3-Dihydroxy-3-methylvalerate -> H2O + 3MOP  (cytosol)

9. 2-aceto-2-hydroxybutanoate synthase, EC 4.1.3.18
   Pyruvate + H+ + 2-Oxobutyrate -> CO2 + 2-Aceto-2-hydroxybutanoate  (cytosol)